Novobiocin biosynthesis - Viridibacillus arvi
KEGG pathway vij00401
Organism: Viridibacillus arvi (Prokaryotes > Bacteria > Bacilli > Viridibacillus)
Genes are placed on KEGG's reference pathway by orthology. The organism may not use every step.
Class: Metabolism > Biosynthesis of other secondary metabolites

[Reactions]
- L-Tyrosine <=> 3-(4-Hydroxyphenyl)pyruvate. L-Tyrosine + 2-Oxoglutarate <=> 3-(4-Hydroxyphenyl)pyruvate + L-Glutamate (R00734, EC 2.6.1.1, 2.6.1.9). Catalysed by aspartate aminotransferase: JNUCC6_21430; histidinol-phosphate aminotransferase: JNUCC6_21300.
- Prephenate => 3-(4-Hydroxyphenyl)pyruvate. Prephenate + NAD+ <=> 3-(4-Hydroxyphenyl)pyruvate + CO2 + NADH + H+ (R01728, EC 1.3.1.12). Catalysed by prephenate dehydrogenase: JNUCC6_21305.
